Organism: Aspergillus fijiensis CBS 313.89. Proteins placed by automatic annotation (unreviewed entries).

Other members. Genes: BO72DRAFT_477705 (A0A8G1RQQ4), BO72DRAFT_445304 (A0A8G1RZW5), BO72DRAFT_452331 (A0A8G1VV60), BO72DRAFT_405513 (A0A8G1VXJ5)

Pathway: oxidative phosphorylation (energy metabolism) in Aspergillus fijiensis CBS 313.89.
